UMP biosynthesis via salvage pathway in Mycolicibacterium psychrotolerans

Class: Pyrimidine metabolism. Proteins placed by automatic annotation (unreviewed entries).

Sub-pathway: UMP from uracil
Step 1 of 1: uracil phosphoribosyltransferase (EC 2.4.2.9). Genes: upp_1 (MPSYJ_34930, A0A7I7MDW7), upp_2 (MPSYJ_51130, A0A7I7MIH5)
  UMP + diphosphate = 5-phospho-alpha-D-ribose 1-diphosphate + uracil [RHEA:13017]
